Histidine metabolism in Angelakisella massiliensis Marseille P3217
Subsystem of EMBL GEMs Angelakisella massiliensis Marseille P3217, a genome-scale metabolic model of Angelakisella massiliensis Marseille P3217. It holds 10 reactions and 12 genes.
The model file names no subsystems; reactions are grouped by the subsystem or pathway that their identifiers have in BiGG, VMH, KEGG or MetaCyc, so a group may be only a fragment of its pathway.

- ATP + Alpha-D-Ribose 5-phosphate ⇌ AMP + H+ + 5-Phospho-alpha-D-ribose 1-diphosphate in the cytosol. Phosphoribosylpyrophosphate synthetase (EC 2.7.6.1), encoded by WP_071430391.1.
- ATP + 5-Phospho-alpha-D-ribose 1-diphosphate → Diphosphate + 1-(5-Phosphoribosyl)-ATP in the cytosol. ATP phosphoribosyltransferase (EC 2.4.2.17), encoded by WP_071434117.1.
- H2O + 1-(5-Phosphoribosyl)-ATP → H+ + Diphosphate + 1-(5-Phosphoribosyl)-AMP in the cytosol. Phosphoribosyl-ATP pyrophosphatase (EC 3.6.1.31), encoded by WP_071434130.1 or WP_071434132.1.
- H2O + 1-(5-Phosphoribosyl)-AMP → 1-(5-Phosphoribosyl)-5-[(5-phosphoribosylamino)methylideneamino]imidazole-4-carboxamide in the cytosol. Phosphoribosyl-AMP cyclohydrolase (EC 3.5.4.19), encoded by WP_071434130.1.
- 1-(5-Phosphoribosyl)-5-[(5-phosphoribosylamino)methylideneamino]imidazole-4-carboxamide ⇌ 5-[(5-phospho-1-deoxyribulos-1-ylamino)methylideneamino]-1-(5-phosphoribosyl)imidazole-4-carboxamide in the cytosol. 1-(5-phosphoribosyl)-5-[(5-phosphoribosylamino)methylideneamino)imidazole-4-carboxamide isomerase (EC 5.3.1.16), encoded by WP_071434127.1.
- L-Glutamine + 5-[(5-phospho-1-deoxyribulos-1-ylamino)methylideneamino]-1-(5-phosphoribosyl)imidazole-4-carboxamide → 5-Amino-1-(5-Phospho-D-ribosyl)imidazole-4-carboxamide + D-erythro-1-(Imidazol-4-yl)glycerol 3-phosphate + L-Glutamate + H+ in the cytosol. Imidazole-glycerol-3-phosphate synthase (EC 4.1.3.-), encoded by WP_071434125.1 and WP_071434128.1.
- D-erythro-1-(Imidazol-4-yl)glycerol 3-phosphate → H2O + 3-(Imidazol-4-yl)-2-oxopropyl phosphate in the cytosol. Imidazoleglycerol-phosphate dehydratase (EC 4.2.1.19), encoded by WP_071434123.1.
- L-Glutamate + 3-(Imidazol-4-yl)-2-oxopropyl phosphate → 2-Oxoglutarate + L-Histidinol phosphate in the cytosol. Histidinol-phosphate transaminase (EC 2.6.1.9), encoded by WP_071434121.1.
- H2O + L-Histidinol phosphate → L-Histidinol + Phosphate in the cytosol. Histidinol-phosphatase (EC 3.1.3.15), encoded by WP_071433862.1 or WP_071434123.1 or WP_083389868.1.
- H2O + L-Histidinol + 2 NAD+ → 3 H+ + L-Histidine + 2 NADH in the cytosol. Histidinol dehydrogenase (EC 1.1.1.23), encoded by WP_071434119.1.

Genes: WP_071434117.1, WP_071434119.1, WP_071433862.1, WP_071434123.1, WP_083389868.1, WP_071434121.1, WP_071434125.1, WP_071434128.1, WP_071434130.1, WP_071434132.1, WP_071434127.1, WP_071430391.1